Pathway: Long-term potentiation - Equus przewalskii (Przewalski's horse)
KEGG pathway epz04720
Organism: Equus przewalskii (Przewalski's horse) (Eukaryotes > Animals > Mammals > Perissodactyla)
Genes are placed on KEGG's reference pathway by orthology. The organism may not use every step.
Class: Organismal Systems > Nervous system

## Interactions and regulation (reference wiring, genes placed by orthology)
  Key: -> activation, -| inhibition, => induced expression, =| repressed expression, --- binding, -+- dissociation, ..> indirect effect, -/- lost interaction, ... state change.
  L-Glutamate -> GRIA1/GRIA2; GRIN1 group (GRIN1, GRIN2A, GRIN2B, GRIN2C, GRIN2D); GRM1/GRM5
  GRIA1/GRIA2 ..> GRIN1 group
  GRIN1 group is linked to CALM3 group (CALM3, CALML5, CALML3, CALM1, CALM2, CALML4, CALML6, 139081849 [CALM]) via Calcium cation
  CALM3 group is linked to CACNA1C and ITPR1 group (ITPR1, ITPR2, ITPR3, 103548182 [ITPR2]) via Calcium cation
  CALM3 group -> PPP3CB group (PPP3CB, PPP3CA, PPP3CC, PPP3R1, PPP3R2); ADCY1/ADCY8/103565019 [ADCY8]; CAMK2A group (CAMK2A, CAMK2G, CAMK2D, CAMK2B); HRAS group (HRAS, KRAS, NRAS, 139085032 [KRAS]); CAMK4
  ADCY1/ADCY8/103565019 [ADCY8] is linked to PRKACB/PRKACA and RAPGEF3 via 3',5'-Cyclic AMP
  RAPGEF3 -> RAP1A/RAP1B/139082425 [RAP1A]
  RAP1A/RAP1B/139082425 [RAP1A] -> BRAF/RAF1/ARAF
  BRAF/RAF1/ARAF -> MAP2K1/MAP2K2
  MAP2K1/MAP2K2 -> MAPK3/MAPK1
  MAPK3/MAPK1 -> RPS6KA3 group (RPS6KA3, RPS6KA2, RPS6KA1, RPS6KA6)
  RPS6KA3 group -> ATF4 (phosphorylation)
  PRKACB/PRKACA -> RAP1A/RAP1B/139082425 [RAP1A]; MAPK3/MAPK1
  PRKACB/PRKACA -> GRIA1/GRIA2; PPP1R1A (phosphorylation)
  PPP1R1A -| PPP1CC/PPP1CB/PPP1CA
  PPP1CC/PPP1CB/PPP1CA -| CAMK2A group
  CAMK2A group -> GRM1/GRM5
  CAMK2A group -> GRIA1/GRIA2 (phosphorylation)
  CAMK2A group ..> MAPK3/MAPK1
  GRM1/GRM5 -> GNAQ
  GNAQ -> PLCB3 group (PLCB3, PLCB4, PLCB2, PLCB1)
  PLCB3 group is linked to PRKCA/PRKCB/PRKCG via Diacylglycerol
  PLCB3 group is linked to ITPR1 group via D-myo-Inositol 1,4,5-trisphosphate
  PRKCA/PRKCB/PRKCG ..> GRIN1 group
  PPP3CB group -| PPP1R1A
  HRAS group -> BRAF/RAF1/ARAF
  CAMK4 -> CREBBP/EP300 (phosphorylation)
  CREBBP/EP300 --- ATF4

## Genes
  CALM3 (103544963): calmodulin-alpha-like [K02183]
  CALML5 (103548885): calmodulin like 5 [K02183]
  CALML3 (103548886): calmodulin like 3 [K02183]
  CALM1 (103549905): calmodulin 1 [K02183]
  CALM2 (103558105): calmodulin 2 [K02183]
  CALML4 (103564053): calmodulin-like protein 4 [K02183]
  CALML6 (103567415): calmodulin like 6 [K02183]
  139081849: calmodulin-1 [K02183]
  PRKCA (103542405): protein kinase C alpha type isoform X1 [K02677; EC 2.7.11.13]
  HRAS (103567332): HRas proto-oncogene, GTPase [K02833]
  PRKACB (103557289): protein kinase cAMP-activated catalytic subunit beta [K04345; EC 2.7.11.11]
  PRKACA (103565953): protein kinase cAMP-activated catalytic subunit alpha [K04345; EC 2.7.11.11]
  PPP3CB (103549452): protein phosphatase 3 catalytic subunit beta [K04348; EC 3.1.3.16]
  PPP3CA (103552390): protein phosphatase 3 catalytic subunit alpha [K04348; EC 3.1.3.16]
  PPP3CC (103552773): protein phosphatase 3 catalytic subunit gamma [K04348; EC 3.1.3.16]
  RAP1A (103547802): RAP1A, member of RAS oncogene family [K04353]
  139082425: Ras-related protein Rap-1A [K04353]
  BRAF (103555338): B-Raf proto-oncogene, serine/threonine kinase [K04365; EC 2.7.11.1]
  RAF1 (103554541): Raf-1 proto-oncogene, serine/threonine kinase [K04366; EC 2.7.11.1]
  MAP2K1 (103549630): mitogen-activated protein kinase kinase 1 [K04368; EC 2.7.12.2]
  MAP2K2 (103543290): dual specificity mitogen-activated protein kinase kinase 2-like [K04369; EC 2.7.12.2]
  MAPK3 (103547261): mitogen-activated protein kinase 3 [K04371; EC 2.7.11.24]
  MAPK1 (103562408): mitogen-activated protein kinase 1 [K04371; EC 2.7.11.24]
  RPS6KA3 (103540617): ribosomal protein S6 kinase A3 [K04373; EC 2.7.11.1]
  RPS6KA2 (103548050): ribosomal protein S6 kinase A2 [K04373; EC 2.7.11.1]
  RPS6KA1 (103550539): ribosomal protein S6 kinase A1 [K04373; EC 2.7.11.1]
  RPS6KA6 (103554968): ribosomal protein S6 kinase A6 [K04373; EC 2.7.11.1]
  ATF4 (103565289): activating transcription factor 4 [K04374]
  CREBBP (103553025): CREB binding protein [K04498; EC 2.3.1.48]
  EP300 (103556116): E1A binding protein p300 [K04498; EC 2.3.1.48]
  CAMK2A (103549121): calcium/calmodulin dependent protein kinase II alpha [K04515; EC 2.7.11.17]
  CAMK2G (103549465): calcium/calmodulin dependent protein kinase II gamma [K04515; EC 2.7.11.17]
  CAMK2D (103549616): calcium/calmodulin dependent protein kinase II delta [K04515; EC 2.7.11.17]
  CAMK2B (103554952): calcium/calmodulin dependent protein kinase II beta [K04515; EC 2.7.11.17]
  GRM1 (103564725): glutamate metabotropic receptor 1 [K04603]
  GRM5 (103547854): glutamate metabotropic receptor 5 [K04604]
  GNAQ (103553450): G protein subunit alpha q [K04634]
  CACNA1C (103563810): voltage-dependent L-type calcium channel subunit alpha-1C isoform X1 [K04850]
  ITPR1 (103550297): inositol 1,4,5-trisphosphate receptor type 1 [K04958]
  ITPR2 (103546630): inositol 1,4,5-trisphosphate receptor type 2 [K04959]
  103548182: inositol 1 [K04959]
  ITPR3 (103564724): inositol 1,4,5-trisphosphate receptor type 3 [K04960]
  GRIA1 (103549680): glutamate ionotropic receptor AMPA type subunit 1 [K05197]
  GRIA2 (103547313): glutamate ionotropic receptor AMPA type subunit 2 [K05198]
  GRIN1 (103563588): glutamate ionotropic receptor NMDA type subunit 1 [K05208]
  GRIN2A (103555146): glutamate ionotropic receptor NMDA type subunit 2A [K05209]
  GRIN2B (103549904): glutamate ionotropic receptor NMDA type subunit 2B [K05210]
  GRIN2C (103546604): glutamate ionotropic receptor NMDA type subunit 2C [K05211]
  GRIN2D (103541380): glutamate ionotropic receptor NMDA type subunit 2D [K05212]
  PLCB3 (103542193): phospholipase [K05858; EC 3.1.4.11]
  PLCB4 (103559733): phospholipase [K05858; EC 3.1.4.11]
  PLCB2 (103561633): phospholipase [K05858; EC 3.1.4.11]
  PLCB1 (103562440): phospholipase [K05858; EC 3.1.4.11]
  CAMK4 (103550069): calcium/calmodulin dependent protein kinase IV [K05869; EC 2.7.11.17]
  PPP3R1 (103548960): protein phosphatase 3 regulatory subunit B, alpha [K06268]
  PPP3R2 (103552460): protein phosphatase 3 regulatory subunit B, beta [K06268]
  PPP1CC (103541647): protein phosphatase 1 catalytic subunit gamma [K06269; EC 3.1.3.16]
  PPP1CB (103549472): protein phosphatase 1 catalytic subunit beta [K06269; EC 3.1.3.16]
  PPP1CA (103560150): protein phosphatase 1 catalytic subunit alpha [K06269; EC 3.1.3.16]
  KRAS (103546629): KRAS proto-oncogene, GTPase [K07827]
  139085032: GTPase KRas [K07827]
  NRAS (103552675): neuroblastoma RAS viral oncogene homolog [K07828]
  RAP1B (103558687): RAP1B, member of RAS oncogene family [K07836]
  RAPGEF3 (103546793): Rap guanine nucleotide exchange factor 3 [K08014]
  ADCY1 (103550430): adenylate cyclase 1 [K08041; EC 4.6.1.1]
  103565019: adenylate cyclase type 8-like [K08048; EC 4.6.1.1]
  ADCY8 (103567623): adenylate cyclase 8 [K08048; EC 4.6.1.1]
  PPP1R1A (103563242): protein phosphatase 1 regulatory subunit 1A [K08050]
  ARAF (103545299): serine/threonine-protein kinase A-Raf [K08845; EC 2.7.11.1]
  PRKCB (103558165): protein kinase [K19662; EC 2.7.11.13]
  PRKCG (103556196): protein kinase [K19663; EC 2.7.11.13]
